# Fatty acid degradation - Sulfurospirillum multivorans
KEGG pathway smul00071
Organism: Sulfurospirillum multivorans (Prokaryotes > Bacteria > Campylobacterota > Sulfurospirillum)
Projected from a reference pathway through KEGG orthologs, so not all of it need apply to this organism.
Class: Metabolism > Lipid metabolism

[Reactions]
- Hexadecanoic acid <=> Palmitoyl-CoA. ATP + Hexadecanoic acid + CoA <=> AMP + Palmitoyl-CoA + Diphosphate (R01280, EC 6.2.1.3). Catalysed by long-chain-fatty-acid---CoA ligase: SMUL_0193, SMUL_2083.
- Acyl-carrier protein + Long-chain fatty acid <=> Long-chain acyl-[acyl-carrier protein]. ATP + Long-chain fatty acid + Acyl-carrier protein <=> AMP + Diphosphate + Long-chain acyl-[acyl-carrier protein] (R01406, EC 6.2.1.20). Catalysed by acyl-[acyl-carrier-protein]-phospholipid O-acyltransferase / long-chain-fatty-acid--[acyl-carrier-protein] ligase: SMUL_2340.
- Aldehyde <=> Fatty acid. Aldehyde + NAD+ + H2O <=> Fatty acid + NADH + H+ (R00631, EC 1.2.1.3). Catalysed by aldehyde dehydrogenase (NAD+): SMUL_0213.

[Modules complete in this genome]
- beta-Oxidation, acyl-CoA synthesis (M00086)
